Organism: Victivallis vadensis. Proteins placed by automatic annotation (unreviewed entries).

Other members. Genes: efp (C8D82_11984, A0A2U1ATX6)

Pathway: polypeptide chain elongation (protein biosynthesis) in Victivallis vadensis.
